Glycerophospholipid metabolism in Rheinheimera nanhaiensis E407 8 (part 2 of 2)
Subsystem of EMBL GEMs Rheinheimera nanhaiensis E407 8, a genome-scale metabolic model of Rheinheimera nanhaiensis E407 8. It holds 187 reactions and 21 genes.
The model file names no subsystems; reactions are grouped by the subsystem or pathway that their identifiers have in BiGG, VMH, KEGG or MetaCyc, so a group may be only a fragment of its pathway.

98. Lysophospholipase L2 (2-acylglycerophosphotidate, n-C18:1) (LPLIPAL2A181)
   2-octadec-11-enoyl-sn-glycerol 3-phosphate + H2O -> Glycerol 3-phosphate + 2 H+ + Octadecenoate (n-C18:1)  (cytosol)
   Genes: WP_052027242.1

99. 2-acyl-glycerophospho-ethanolamine acyltransferase (n-C18:1) (2AGPEAT181)
   2-Acyl-sn-glycero-3-phosphoethanolamine (n-C18:1) + ATP + Octadecenoate (n-C18:1) -> AMP + Phosphatidylethanolamine (dioctadec-11-enoyl, n-C18:1) + Diphosphate  (cytosol)
   Genes: WP_008223842.1

100. 2-acyl-glycerophospho-glycerol acyltransferase (n-C18:1) (2AGPGAT181)
   2-Acyl-sn-glycero-3-phosphoglycerol (n-C18:1) + ATP + Octadecenoate (n-C18:1) -> AMP + Phosphatidylglycerol (dioctadec-11-enoyl, n-C18:1) + Diphosphate  (cytosol)
   Genes: WP_008223842.1

101. Lysophospholipase L2 (2-acylglycerophosphoethanolamine, n-C12:0) (LPLIPAL2E120)
   2-Acyl-sn-glycero-3-phosphoethanolamine (n-C12:0) + H2O -> Dodecanoate (n-C12:0) + Sn-Glycero-3-phosphoethanolamine + H+  (cytosol)
   Genes: WP_052027242.1

102. Glycerophosphodiester phosphodiesterase (Glycerophosphoethanolamine) (GPDDA2), EC 3.1.4.46
   Sn-Glycero-3-phosphoethanolamine + H2O -> Ethanolamine + Glycerol 3-phosphate + H+  (cytosol)
   Genes: WP_008218886.1 or WP_008221061.1

103. Lysophospholipase L2 (2-acylglycerophosphoethanolamine, n-C14:0) (LPLIPAL2E140)
   2-Acyl-sn-glycero-3-phosphoethanolamine (n-C14:0) + H2O -> Sn-Glycero-3-phosphoethanolamine + H+ + Tetradecanoate (n-C14:0)  (cytosol)
   Genes: WP_052027242.1

104. Lysophospholipase L2 (2-acylglycerophosphoethanolamine, n-C14:1) (LPLIPAL2E141)
   2-Acyl-sn-glycero-3-phosphoethanolamine (n-C14:1) + H2O -> Sn-Glycero-3-phosphoethanolamine + H+ + Tetradecenoate (n-C14:1)  (cytosol)
   Genes: WP_052027242.1

105. Lysophospholipase L2 (2-acylglycerophosphoethanolamine, n-C16:0) (LPLIPAL2E160), EC 3.1.1.5
   2-Acyl-sn-glycero-3-phosphoethanolamine (n-C16:0) + H2O -> Sn-Glycero-3-phosphoethanolamine + H+ + Hexadecanoate (n-C16:0)  (cytosol)
   Genes: WP_052027242.1

106. Lysophospholipase L2 (2-acylglycerophosphoethanolamine, n-C16:1) (LPLIPAL2E161)
   2-Acyl-sn-glycero-3-phosphoethanolamine (n-C16:1) + H2O -> Sn-Glycero-3-phosphoethanolamine + H+ + Hexadecenoate (n-C16:1)  (cytosol)
   Genes: WP_052027242.1

107. Lysophospholipase L2 (2-acylglycerophosphoethanolamine, n-C18:0) (LPLIPAL2E180), EC 3.1.1.5
   2-Acyl-sn-glycero-3-phosphoethanolamine (n-C18:0) + H2O -> Sn-Glycero-3-phosphoethanolamine + H+ + Octadecanoate (n-C18:0)  (cytosol)
   Genes: WP_052027242.1

108. Lysophospholipase L2 (2-acylglycerophosphoethanolamine, n-C18:1) (LPLIPAL2E181)
   2-Acyl-sn-glycero-3-phosphoethanolamine (n-C18:1) + H2O -> Sn-Glycero-3-phosphoethanolamine + H+ + Octadecenoate (n-C18:1)  (cytosol)
   Genes: WP_052027242.1

109. Lysophospholipase L2 (2-acylglycerophosphoglycerol, n-C12:0) (LPLIPAL2G120)
   2-Acyl-sn-glycero-3-phosphoglycerol (n-C12:0) + H2O -> Dodecanoate (n-C12:0) + Glycerophosphoglycerol + H+  (cytosol)
   Genes: WP_052027242.1

110. Glycerophosphodiester phosphodiesterase (Glycerophosphoglycerol) (GPDDA4), EC 3.1.4.46
   Glycerophosphoglycerol + H2O -> Glycerol + Glycerol 3-phosphate + H+  (cytosol)
   Genes: WP_008218886.1

111. Lysophospholipase L2 (2-acylglycerophosphoglycerol, n-C14:0) (LPLIPAL2G140)
   2-Acyl-sn-glycero-3-phosphoglycerol (n-C14:0) + H2O -> Glycerophosphoglycerol + H+ + Tetradecanoate (n-C14:0)  (cytosol)
   Genes: WP_052027242.1

112. Lysophospholipase L2 (2-acylglycerophosphoglycerol, n-C14:1) (LPLIPAL2G141)
   2-Acyl-sn-glycero-3-phosphoglycerol (n-C14:1) + H2O -> Glycerophosphoglycerol + H+ + Tetradecenoate (n-C14:1)  (cytosol)
   Genes: WP_052027242.1

113. Lysophospholipase L2 (2-acylglycerophosphoglycerol, n-C16:0) (LPLIPAL2G160)
   2-Acyl-sn-glycero-3-phosphoglycerol (n-C16:0) + H2O -> Glycerophosphoglycerol + H+ + Hexadecanoate (n-C16:0)  (cytosol)
   Genes: WP_052027242.1

114. Lysophospholipase L2 (2-acylglycerophosphoglycerol, n-C16:1) (LPLIPAL2G161)
   2-Acyl-sn-glycero-3-phosphoglycerol (n-C16:1) + H2O -> Glycerophosphoglycerol + H+ + Hexadecenoate (n-C16:1)  (cytosol)
   Genes: WP_052027242.1

115. Lysophospholipase L2 (2-acylglycerophosphoglycerol, n-C18:0) (LPLIPAL2G180)
   2-Acyl-sn-glycero-3-phosphoglycerol (n-C18:0) + H2O -> Glycerophosphoglycerol + H+ + Octadecanoate (n-C18:0)  (cytosol)
   Genes: WP_052027242.1

116. Lysophospholipase L2 (2-acylglycerophosphoglycerol, n-C18:1) (LPLIPAL2G181)
   2-Acyl-sn-glycero-3-phosphoglycerol (n-C18:1) + H2O -> Glycerophosphoglycerol + H+ + Octadecenoate (n-C18:1)  (cytosol)
   Genes: WP_052027242.1

117. Phosphatidylglycerol phosphate phosphatase (periplasm, n-C14:0) (PGPP120pp), EC 3.1.3.27
   H2O + Phosphatidylglycerophosphate (didodecanoyl, n-C12:0) -> Phosphatidylglycerol (didodecanoyl, n-C12:0) + Phosphate  (periplasm)
   Genes: WP_008217850.1 or WP_008224141.1

118. Phospholipase A1 (phosphatidylglycerol, n-C12:0) (periplasm) (PLIPA1G120pp)
   H2O + Phosphatidylglycerol (didodecanoyl, n-C12:0) -> 2-Acyl-sn-glycero-3-phosphoglycerol (n-C12:0) + Dodecanoate (n-C12:0) + H+  (periplasm)
   Genes: WP_008224501.1

119. Phospholipase A2 (phosphatidylglycerol, n-C12:0) (periplasm) (PLIPA2G120pp)
   H2O + Phosphatidylglycerol (didodecanoyl, n-C12:0) -> 1-Acyl-sn-glycero-3-phosphoglycerol (n-C12:0) + Dodecanoate (n-C12:0) + H+  (periplasm)
   Genes: WP_008224501.1

120. Lysophospholipase L1 (2-acylglycerophosphoglycerol, n-C12:0) (periplasm) (LPLIPAL1G120pp)
   1-Acyl-sn-glycero-3-phosphoglycerol (n-C12:0) + H2O -> Dodecanoate (n-C12:0) + Glycerophosphoglycerol + H+  (periplasm)
   Genes: WP_008223456.1

121. Glycerophosphodiester phosphodiesterase (Glycerophosphoglycerol) (GPDDA4pp), EC 3.1.4.46
   Glycerophosphoglycerol + H2O -> Glycerol + Glycerol 3-phosphate + H+  (periplasm)

122. Phosphatidylglycerol phosphate phosphatase (periplasm, n-C14:0) (PGPP140pp)
   H2O + Phosphatidylglycerophosphate (ditetradecanoyl, n-C14:0) -> Phosphatidylglycerol (ditetradecanoyl, n-C14:0) + Phosphate  (periplasm)
   Genes: WP_008217850.1 or WP_008224141.1

123. Phospholipase A1 (phosphatidylglycerol, n-C14:0) (periplasm) (PLIPA1G140pp)
   H2O + Phosphatidylglycerol (ditetradecanoyl, n-C14:0) -> 2-Acyl-sn-glycero-3-phosphoglycerol (n-C14:0) + H+ + Tetradecanoate (n-C14:0)  (periplasm)
   Genes: WP_008224501.1

124. Phospholipase A2 (phosphatidylglycerol, n-C14:0) (periplasm) (PLIPA2G140pp)
   H2O + Phosphatidylglycerol (ditetradecanoyl, n-C14:0) -> 1-Acyl-sn-glycero-3-phosphoglycerol (n-C14:0) + H+ + Tetradecanoate (n-C14:0)  (periplasm)
   Genes: WP_008224501.1

125. Lysophospholipase L1 (2-acylglycerophosphoglycerol, n-C14:0) (periplasm) (LPLIPAL1G140pp)
   1-Acyl-sn-glycero-3-phosphoglycerol (n-C14:0) + H2O -> Glycerophosphoglycerol + H+ + Tetradecanoate (n-C14:0)  (periplasm)
   Genes: WP_008223456.1

126. Phosphatidylglycerol phosphate phosphatase (periplasm, n-C14:1) (PGPP141pp)
   H2O + Phosphatidylglycerophosphate (ditetradec-7-enoyl, n-C14:1) -> Phosphatidylglycerol (ditetradec-7-enoyl, n-C14:1) + Phosphate  (periplasm)
   Genes: WP_008217850.1 or WP_008224141.1

127. Phospholipase A1 (phosphatidylglycerol, n-C14:1) (periplasm) (PLIPA1G141pp)
   H2O + Phosphatidylglycerol (ditetradec-7-enoyl, n-C14:1) -> 2-Acyl-sn-glycero-3-phosphoglycerol (n-C14:1) + H+ + Tetradecenoate (n-C14:1)  (periplasm)
   Genes: WP_008224501.1

128. Phospholipase A2 (phosphatidylglycerol, n-C14:1) (periplasm) (PLIPA2G141pp)
   H2O + Phosphatidylglycerol (ditetradec-7-enoyl, n-C14:1) -> 1-Acyl-sn-glycero-3-phosphoglycerol (n-C14:1) + H+ + Tetradecenoate (n-C14:1)  (periplasm)
   Genes: WP_008224501.1

129. Lysophospholipase L1 (2-acylglycerophosphoglycerol, n-C14:1) (periplasm) (LPLIPAL1G141pp)
   1-Acyl-sn-glycero-3-phosphoglycerol (n-C14:1) + H2O -> Glycerophosphoglycerol + H+ + Tetradecenoate (n-C14:1)  (periplasm)
   Genes: WP_008223456.1

130. Phosphatidylglycerol phosphate phosphatase (periplasm, n-C16:0) (PGPP160pp), EC 3.1.3.27
   H2O + Phosphatidylglycerophosphate (dihexadecanoyl, n-C16:0) -> Phosphatidylglycerol (dihexadecanoyl, n-C16:0) + Phosphate  (periplasm)
   Genes: WP_008217850.1 or WP_008224141.1

131. Phospholipase A1 (phosphatidylglycerol, n-C16:0) (periplasm) (PLIPA1G160pp)
   H2O + Phosphatidylglycerol (dihexadecanoyl, n-C16:0) -> 2-Acyl-sn-glycero-3-phosphoglycerol (n-C16:0) + H+ + Hexadecanoate (n-C16:0)  (periplasm)
   Genes: WP_008224501.1

132. Phospholipase A2 (phosphatidylglycerol, n-C16:0) (periplasm) (PLIPA2G160pp)
   H2O + Phosphatidylglycerol (dihexadecanoyl, n-C16:0) -> 1-Acyl-sn-glycero-3-phosphoglycerol (n-C16:0) + H+ + Hexadecanoate (n-C16:0)  (periplasm)
   Genes: WP_008224501.1

133. Lysophospholipase L1 (2-acylglycerophosphoglycerol, n-C16:0) (periplasm) (LPLIPAL1G160pp)
   1-Acyl-sn-glycero-3-phosphoglycerol (n-C16:0) + H2O -> Glycerophosphoglycerol + H+ + Hexadecanoate (n-C16:0)  (periplasm)
   Genes: WP_008223456.1

134. Phosphatidylglycerol phosphate phosphatase (periplasm, n-C16:1) (PGPP161pp), EC 3.1.3.27
   H2O + Phosphatidylglycerophosphate (dihexadec-9-enoyl, n-C16:1) -> Phosphatidylglycerol (dihexadec-9-enoyl, n-C16:1) + Phosphate  (periplasm)
   Genes: WP_008217850.1 or WP_008224141.1

135. Phospholipase A1 (phosphatidylglycerol, n-C16:1) (periplasm) (PLIPA1G161pp)
   H2O + Phosphatidylglycerol (dihexadec-9-enoyl, n-C16:1) -> 2-Acyl-sn-glycero-3-phosphoglycerol (n-C16:1) + H+ + Hexadecenoate (n-C16:1)  (periplasm)
   Genes: WP_008224501.1

136. Phospholipase A2 (phosphatidylglycerol, n-C16:1) (periplasm) (PLIPA2G161pp)
   H2O + Phosphatidylglycerol (dihexadec-9-enoyl, n-C16:1) -> 1-Acyl-sn-glycero-3-phosphoglycerol (n-C16:1) + H+ + Hexadecenoate (n-C16:1)  (periplasm)
   Genes: WP_008224501.1

137. Lysophospholipase L1 (2-acylglycerophosphoglycerol, n-C16:1) (periplasm) (LPLIPAL1G161pp)
   1-Acyl-sn-glycero-3-phosphoglycerol (n-C16:1) + H2O -> Glycerophosphoglycerol + H+ + Hexadecenoate (n-C16:1)  (periplasm)
   Genes: WP_008223456.1

138. Phosphatidylglycerol phosphate phosphatase (periplasm, n-C18:0) (PGPP180pp), EC 3.1.3.27
   H2O + Phosphatidylglycerophosphate (dioctadecanoyl, n-C18:0) -> Phosphatidylglycerol (dioctadecanoyl, n-C18:0) + Phosphate  (periplasm)
   Genes: WP_008217850.1 or WP_008224141.1

139. Phospholipase A1 (phosphatidylglycerol, n-C18:0) (periplasm) (PLIPA1G180pp)
   H2O + Phosphatidylglycerol (dioctadecanoyl, n-C18:0) -> 2-Acyl-sn-glycero-3-phosphoglycerol (n-C18:0) + H+ + Octadecanoate (n-C18:0)  (periplasm)
   Genes: WP_008224501.1

140. Phospholipase A2 (phosphatidylglycerol, n-C18:0) (periplasm) (PLIPA2G180pp)
   H2O + Phosphatidylglycerol (dioctadecanoyl, n-C18:0) -> 1-Acyl-sn-glycero-3-phosphoglycerol (n-C18:0) + H+ + Octadecanoate (n-C18:0)  (periplasm)
   Genes: WP_008224501.1

141. Lysophospholipase L1 (2-acylglycerophosphoglycerol, n-C18:0) (periplasm) (LPLIPAL1G180pp)
   1-Acyl-sn-glycero-3-phosphoglycerol (n-C18:0) + H2O -> Glycerophosphoglycerol + H+ + Octadecanoate (n-C18:0)  (periplasm)
   Genes: WP_008223456.1

142. Phosphatidylglycerol phosphate phosphatase (periplasm, n-C18:1) (PGPP181pp), EC 3.1.3.27
   H2O + Phosphatidylglycerophosphate (dioctadec-11-enoyl, n-C18:1) -> Phosphatidylglycerol (dioctadec-11-enoyl, n-C18:1) + Phosphate  (periplasm)
   Genes: WP_008217850.1 or WP_008224141.1

143. Phospholipase A1 (phosphatidylglycerol, n-C18:1) (periplasm) (PLIPA1G181pp)
   H2O + Phosphatidylglycerol (dioctadec-11-enoyl, n-C18:1) -> 2-Acyl-sn-glycero-3-phosphoglycerol (n-C18:1) + H+ + Octadecenoate (n-C18:1)  (periplasm)
   Genes: WP_008224501.1

144. Phospholipase A2 (phosphatidylglycerol, n-C18:1) (periplasm) (PLIPA2G181pp)
   H2O + Phosphatidylglycerol (dioctadec-11-enoyl, n-C18:1) -> 1-Acyl-sn-glycero-3-phosphoglycerol (n-C18:1) + H+ + Octadecenoate (n-C18:1)  (periplasm)
   Genes: WP_008224501.1

145. Lysophospholipase L1 (2-acylglycerophosphoglycerol, n-C18:1) (periplasm) (LPLIPAL1G181pp)
   1-Acyl-sn-glycero-3-phosphoglycerol (n-C18:1) + H2O -> Glycerophosphoglycerol + H+ + Octadecenoate (n-C18:1)  (periplasm)
   Genes: WP_008223456.1

146. Phospholipase A1 (phosphatidate, n-C12:0) (periplasm) (PLIPA1A120pp), EC 3.1.1.32
   H2O + 1,2-didodecanoyl-sn-glycerol 3-phosphate -> 2-dodecanoyl-sn-glycerol 3-phosphate + Dodecanoate (n-C12:0)  (periplasm)
   Genes: WP_008224501.1

147. Phospholipase A1 (phosphatidate, n-C14:0) (periplasm) (PLIPA1A140pp), EC 3.1.1.32
   H2O + 1,2-ditetradecanoyl-sn-glycerol 3-phosphate -> 2-tetradecanoyl-sn-glycerol 3-phosphate + Tetradecanoate (n-C14:0)  (periplasm)
   Genes: WP_008224501.1

148. Phospholipase A1 (phosphatidate, n-C14:1) (periplasm) (PLIPA1A141pp), EC 3.1.1.32
   H2O + 1,2-ditetradec-7-enoyl-sn-glycerol 3-phosphate -> 2-tetradec-7-enoyl-sn-glycerol 3-phosphate + Tetradecenoate (n-C14:1)  (periplasm)
   Genes: WP_008224501.1

149. Phospholipase A1 (phosphatidate, n-C16:0) (periplasm) (PLIPA1A160pp), EC 3.1.1.32
   H2O + 1,2-dihexadecanoyl-sn-glycerol 3-phosphate -> 2-hexadecanoyl-sn-glycerol 3-phosphate + Hexadecanoate (n-C16:0)  (periplasm)
   Genes: WP_008224501.1

150. Phospholipase A1 (phosphatidate, n-C16:1) (periplasm) (PLIPA1A161pp)
   H2O + 1,2-dihexadec-9-enoyl-sn-glycerol 3-phosphate -> 2-hexadec-9-enoyl-sn-glycerol 3-phosphate + Hexadecenoate (n-C16:1)  (periplasm)
   Genes: WP_008224501.1

151. Phospholipase A1 (phosphatidate, n-C18:0) (periplasm) (PLIPA1A180pp), EC 3.1.1.32
   H2O + 1,2-dioctadecanoyl-sn-glycerol 3-phosphate -> 2-octadecanoyl-sn-glycerol 3-phosphate + Octadecanoate (n-C18:0)  (periplasm)
   Genes: WP_008224501.1

152. Phospholipase A1 (phosphatidate, n-C18:1) (periplasm) (PLIPA1A181pp)
   H2O + 1,2-dioctadec-11-enoyl-sn-glycerol 3-phosphate -> 2-octadec-11-enoyl-sn-glycerol 3-phosphate + Octadecenoate (n-C18:1)  (periplasm)
   Genes: WP_008224501.1

153. Phospholipase A1 (phosphatidylethanolamine, n-C12:0) (periplasm) (PLIPA1E120pp)
   H2O + Phosphatidylethanolamine (didodecanoyl, n-C12:0) -> 2-Acyl-sn-glycero-3-phosphoethanolamine (n-C12:0) + Dodecanoate (n-C12:0) + H+  (periplasm)
   Genes: WP_008224501.1

154. Phospholipase A1 (phosphatidylethanolamine, n-C14:0) (periplasm) (PLIPA1E140pp)
   H2O + Phosphatidylethanolamine (ditetradecanoyl, n-C14:0) -> 2-Acyl-sn-glycero-3-phosphoethanolamine (n-C14:0) + H+ + Tetradecanoate (n-C14:0)  (periplasm)
   Genes: WP_008224501.1

155. Phospholipase A1 (phosphatidylethanolamine, n-C14:1) (periplasm) (PLIPA1E141pp)
   H2O + Phosphatidylethanolamine (ditetradec-7-enoyl, n-C14:1) -> 2-Acyl-sn-glycero-3-phosphoethanolamine (n-C14:1) + H+ + Tetradecenoate (n-C14:1)  (periplasm)
   Genes: WP_008224501.1

156. Phospholipase A1 (phosphatidylethanolamine, n-C16:0) (periplasm) (PLIPA1E160pp), EC 3.1.1.32
   H2O + Phosphatidylethanolamine (dihexadecanoyl, n-C16:0) -> 2-Acyl-sn-glycero-3-phosphoethanolamine (n-C16:0) + H+ + Hexadecanoate (n-C16:0)  (periplasm)
   Genes: WP_008224501.1

157. Phospholipase A1 (phosphatidylethanolamine, n-C16:1) (periplasm) (PLIPA1E161pp)
   H2O + Phosphatidylethanolamine (dihexadec-9enoyl, n-C16:1) -> 2-Acyl-sn-glycero-3-phosphoethanolamine (n-C16:1) + H+ + Hexadecenoate (n-C16:1)  (periplasm)
   Genes: WP_008224501.1

158. Phospholipase A1 (phosphatidylethanolamine, n-C18:0) (periplasm) (PLIPA1E180pp), EC 3.1.1.32
   H2O + Phosphatidylethanolamine (dioctadecanoyl, n-C18:0) -> 2-Acyl-sn-glycero-3-phosphoethanolamine (n-C18:0) + H+ + Octadecanoate (n-C18:0)  (periplasm)
   Genes: WP_008224501.1

159. Phospholipase A1 (phosphatidylethanolamine, n-C18:1) (periplasm) (PLIPA1E181pp)
   H2O + Phosphatidylethanolamine (dioctadec-11-enoyl, n-C18:1) -> 2-Acyl-sn-glycero-3-phosphoethanolamine (n-C18:1) + H+ + Octadecenoate (n-C18:1)  (periplasm)
   Genes: WP_008224501.1

160. Phospholipase A2 (phosphatidate, n-C12:0) (periplasm) (PLIPA2A120pp), EC 3.1.1.4
   H2O + 1,2-didodecanoyl-sn-glycerol 3-phosphate -> 1-dodecanoyl-sn-glycerol 3-phosphate + Dodecanoate (n-C12:0) + H+  (periplasm)
   Genes: WP_008224501.1

161. Lysophospholipase L1 (2-acylglycerophosphotidate, n-C12:0) (periplasm) (LPLIPAL1A120pp), EC 3.1.1.5
   1-dodecanoyl-sn-glycerol 3-phosphate + H2O -> Dodecanoate (n-C12:0) + Glycerol 3-phosphate + H+  (periplasm)
   Genes: WP_008223456.1

162. Phospholipase A2 (phosphatidate, n-C14:0) (periplasm) (PLIPA2A140pp), EC 3.1.1.4
   H2O + 1,2-ditetradecanoyl-sn-glycerol 3-phosphate -> 1-tetradecanoyl-sn-glycerol 3-phosphate + H+ + Tetradecanoate (n-C14:0)  (periplasm)
   Genes: WP_008224501.1

163. Lysophospholipase L1 (2-acylglycerophosphotidate, n-C14:0) (periplasm) (LPLIPAL1A140pp), EC 3.1.1.5
   1-tetradecanoyl-sn-glycerol 3-phosphate + H2O -> Glycerol 3-phosphate + H+ + Tetradecanoate (n-C14:0)  (periplasm)
   Genes: WP_008223456.1

164. Phospholipase A2 (phosphatidate, n-C14:1) (periplasm) (PLIPA2A141pp), EC 3.1.1.4
   H2O + 1,2-ditetradec-7-enoyl-sn-glycerol 3-phosphate -> 1-tetradec-7-enoyl-sn-glycerol 3-phosphate + H+ + Tetradecenoate (n-C14:1)  (periplasm)
   Genes: WP_008224501.1

165. Lysophospholipase L1 (2-acylglycerophosphotidate, n-C14:1) (periplasm) (LPLIPAL1A141pp), EC 3.1.1.5
   1-tetradec-7-enoyl-sn-glycerol 3-phosphate + H2O -> Glycerol 3-phosphate + H+ + Tetradecenoate (n-C14:1)  (periplasm)
   Genes: WP_008223456.1

166. Phospholipase A2 (phosphatidate, n-C16:0) (periplasm) (PLIPA2A160pp), EC 3.1.1.4
   H2O + 1,2-dihexadecanoyl-sn-glycerol 3-phosphate -> 1-hexadecanoyl-sn-glycerol 3-phosphate + H+ + Hexadecanoate (n-C16:0)  (periplasm)
   Genes: WP_008224501.1

167. Lysophospholipase L1 (2-acylglycerophosphotidate, n-C16:0) (periplasm) (LPLIPAL1A160pp), EC 3.1.1.5
   1-hexadecanoyl-sn-glycerol 3-phosphate + H2O -> Glycerol 3-phosphate + H+ + Hexadecanoate (n-C16:0)  (periplasm)
   Genes: WP_008223456.1

168. Phospholipase A2 (phosphatidate, n-C16:1) (periplasm) (PLIPA2A161pp)
   H2O + 1,2-dihexadec-9-enoyl-sn-glycerol 3-phosphate -> 1-hexadec-9-enoyl-sn-glycerol 3-phosphate + H+ + Hexadecenoate (n-C16:1)  (periplasm)
   Genes: WP_008224501.1

169. Lysophospholipase L1 (2-acylglycerophosphotidate, n-C16:1) (periplasm) (LPLIPAL1A161pp)
   1-hexadec-9-enoyl-sn-glycerol 3-phosphate + H2O -> Glycerol 3-phosphate + H+ + Hexadecenoate (n-C16:1)  (periplasm)
   Genes: WP_008223456.1

170. Phospholipase A2 (phosphatidate, n-C18:0) (periplasm) (PLIPA2A180pp), EC 3.1.1.4
   H2O + 1,2-dioctadecanoyl-sn-glycerol 3-phosphate -> 1-octadecanoyl-sn-glycerol 3-phosphate + H+ + Octadecanoate (n-C18:0)  (periplasm)
   Genes: WP_008224501.1

171. Lysophospholipase L1 (2-acylglycerophosphotidate, n-C18:0) (periplasm) (LPLIPAL1A180pp), EC 3.1.1.5
   1-octadecanoyl-sn-glycerol 3-phosphate + H2O -> Glycerol 3-phosphate + H+ + Octadecanoate (n-C18:0)  (periplasm)
   Genes: WP_008223456.1

172. Phospholipase A2 (phosphatidate, n-C18:1) (periplasm) (PLIPA2A181pp)
   H2O + 1,2-dioctadec-11-enoyl-sn-glycerol 3-phosphate -> 1-octadec-11-enoyl-sn-glycerol 3-phosphate + H+ + Octadecenoate (n-C18:1)  (periplasm)
   Genes: WP_008224501.1

173. Lysophospholipase L1 (2-acylglycerophosphotidate, n-C18:1) (periplasm) (LPLIPAL1A181pp)
   1-octadec-11-enoyl-sn-glycerol 3-phosphate + H2O -> Glycerol 3-phosphate + H+ + Octadecenoate (n-C18:1)  (periplasm)
   Genes: WP_008223456.1

174. Phospholipase A2 (phosphatidylethanolamine, n-C12:0) (periplasm) (PLIPA2E120pp)
   H2O + Phosphatidylethanolamine (didodecanoyl, n-C12:0) -> 1-Acyl-sn-glycero-3-phosphoethanolamine (n-C12:0) + Dodecanoate (n-C12:0) + H+  (periplasm)
   Genes: WP_008224501.1

175. Lysophospholipase L1 (2-acylglycerophosphoethanolamine, n-C12:0) (periplasm) (LPLIPAL1E120pp)
   1-Acyl-sn-glycero-3-phosphoethanolamine (n-C12:0) + H2O -> Dodecanoate (n-C12:0) + Sn-Glycero-3-phosphoethanolamine + H+  (periplasm)
   Genes: WP_008223456.1

176. Phospholipase A2 (phosphatidylethanolamine, n-C14:0) (periplasm) (PLIPA2E140pp)
   H2O + Phosphatidylethanolamine (ditetradecanoyl, n-C14:0) -> 1-Acyl-sn-glycero-3-phosphoethanolamine (n-C14:0) + H+ + Tetradecanoate (n-C14:0)  (periplasm)
   Genes: WP_008224501.1

177. Lysophospholipase L1 (2-acylglycerophosphoethanolamine, n-C14:0) (periplasm) (LPLIPAL1E140pp)
   1-Acyl-sn-glycero-3-phosphoethanolamine (n-C14:0) + H2O -> Sn-Glycero-3-phosphoethanolamine + H+ + Tetradecanoate (n-C14:0)  (periplasm)
   Genes: WP_008223456.1

178. Phospholipase A2 (phosphatidylethanolamine, n-C14:1) (periplasm) (PLIPA2E141pp)
   H2O + Phosphatidylethanolamine (ditetradec-7-enoyl, n-C14:1) -> 1-Acyl-sn-glycero-3-phosphoethanolamine (n-C14:1) + H+ + Tetradecenoate (n-C14:1)  (periplasm)
   Genes: WP_008224501.1

179. Lysophospholipase L1 (2-acylglycerophosphoethanolamine, n-C14:1) (periplasm) (LPLIPAL1E141pp)
   1-Acyl-sn-glycero-3-phosphoethanolamine (n-C14:1) + H2O -> Sn-Glycero-3-phosphoethanolamine + H+ + Tetradecenoate (n-C14:1)  (periplasm)
   Genes: WP_008223456.1

180. Phospholipase A2 (phosphatidylethanolamine, n-C16:0) (periplasm) (PLIPA2E160pp)
   H2O + Phosphatidylethanolamine (dihexadecanoyl, n-C16:0) -> 1-Acyl-sn-glycero-3-phosphoethanolamine (n-C16:0) + H+ + Hexadecanoate (n-C16:0)  (periplasm)
   Genes: WP_008224501.1

181. Lysophospholipase L1 (2-acylglycerophosphoethanolamine, n-C16:0) (periplasm) (LPLIPAL1E160pp)
   1-Acyl-sn-glycero-3-phosphoethanolamine (n-C16:0) + H2O -> Sn-Glycero-3-phosphoethanolamine + H+ + Hexadecanoate (n-C16:0)  (periplasm)
   Genes: WP_008223456.1

182. Phospholipase A2 (phosphatidylethanolamine, n-C16:1) (periplasm) (PLIPA2E161pp)
   H2O + Phosphatidylethanolamine (dihexadec-9enoyl, n-C16:1) -> 1-Acyl-sn-glycero-3-phosphoethanolamine (n-C16:1) + H+ + Hexadecenoate (n-C16:1)  (periplasm)
   Genes: WP_008224501.1

183. Lysophospholipase L1 (2-acylglycerophosphoethanolamine, n-C16:1) (periplasm) (LPLIPAL1E161pp)
   1-Acyl-sn-glycero-3-phosphoethanolamine (n-C16:1) + H2O -> Sn-Glycero-3-phosphoethanolamine + H+ + Hexadecenoate (n-C16:1)  (periplasm)
   Genes: WP_008223456.1

184. Phospholipase A2 (phosphatidylethanolamine, n-C18:0) (periplasm) (PLIPA2E180pp)
   H2O + Phosphatidylethanolamine (dioctadecanoyl, n-C18:0) -> 1-Acyl-sn-glycero-3-phosphoethanolamine (n-C18:0) + H+ + Octadecanoate (n-C18:0)  (periplasm)
   Genes: WP_008224501.1

185. Lysophospholipase L1 (2-acylglycerophosphoethanolamine, n-C18:0) (periplasm) (LPLIPAL1E180pp)
   1-Acyl-sn-glycero-3-phosphoethanolamine (n-C18:0) + H2O -> Sn-Glycero-3-phosphoethanolamine + H+ + Octadecanoate (n-C18:0)  (periplasm)
   Genes: WP_008223456.1

186. Phospholipase A2 (phosphatidylethanolamine, n-C18:1) (periplasm) (PLIPA2E181pp)
   H2O + Phosphatidylethanolamine (dioctadec-11-enoyl, n-C18:1) -> 1-Acyl-sn-glycero-3-phosphoethanolamine (n-C18:1) + H+ + Octadecenoate (n-C18:1)  (periplasm)
   Genes: WP_008224501.1

187. Lysophospholipase L1 (2-acylglycerophosphoethanolamine, n-C18:1) (periplasm) (LPLIPAL1E181pp)
   1-Acyl-sn-glycero-3-phosphoethanolamine (n-C18:1) + H2O -> Sn-Glycero-3-phosphoethanolamine + H+ + Octadecenoate (n-C18:1)  (periplasm)
   Genes: WP_008223456.1